Organism: Oryza sativa Kitaake
Source: MapMan bin assignment (PLAZA 5.0)

Genes assigned to this bin (1):
- OsKitaake04g070600

MapMan bin: Protein translocation > endoplasmic reticulum > co-translational insertion system > accessory component Sec63
Identifier: 23.3.1.5
Parent bin: Protein translocation > endoplasmic reticulum > co-translational insertion system
